# Steroid biosynthesis - Sporothrix schenckii
KEGG pathway ssck00100
Organism: Sporothrix schenckii (Eukaryotes > Fungi > Ascomycetes > Sordariomycetes)
The steps and any description are KEGG's general ones. This genome's genes are matched to them by orthology.
Class: Metabolism > Lipid metabolism

Ergocalciferol biosynthesis, FPP => ergosterol/ergocalciferol (module M00102, partly present)
Step 1: trans,trans-Farnesyl diphosphate => Presqualene diphosphate. 2 trans,trans-Farnesyl diphosphate <=> Diphosphate + Presqualene diphosphate (R00702, EC 2.5.1.21). Catalysed by farnesyl-diphosphate farnesyltransferase: SPSK_09158.
Step 2: Presqualene diphosphate => Squalene. Presqualene diphosphate + NADPH + H+ <=> Diphosphate + Squalene + NADP+ (R02872, EC 2.5.1.21). Catalysed by farnesyl-diphosphate farnesyltransferase: SPSK_09158.
Step 3: Squalene => (S)-2,3-Epoxysqualene. Squalene + Oxygen + [Reduced NADPH---hemoprotein reductase] <=> (S)-2,3-Epoxysqualene + [Oxidized NADPH---hemoprotein reductase] + H2O (R02874, EC 1.14.14.17). Catalysed by squalene monooxygenase: SPSK_03260.
Step 4: (S)-2,3-Epoxysqualene => Lanosterol. Reaction R03199. No gene is listed for this step.
Step 5: Lanosterol => 4,4-Dimethyl-5alpha-cholesta-8,14,24-trien-3beta-ol. Lanosterol + 3 [Reduced NADPH---hemoprotein reductase] + 3 Oxygen <=> 4,4-Dimethyl-5alpha-cholesta-8,14,24-trien-3beta-ol + Formate + 3 [Oxidized NADPH---hemoprotein reductase] + 4 H2O (R05640, EC 1.14.14.154). Catalysed by sterol 14alpha-demethylase: SPSK_09044.
Step 6: 4,4-Dimethyl-5alpha-cholesta-8,14,24-trien-3beta-ol => 14-Demethyllanosterol. 14-Demethyllanosterol + NADP+ <=> 4,4-Dimethyl-5alpha-cholesta-8,14,24-trien-3beta-ol + NADPH + H+ (R05639, EC 1.3.1.70). Catalysed by Delta14-sterol reductase: SPSK_01119.
Step 7: 14-Demethyllanosterol => 4alpha-Methylzymosterol-4-carboxylate. 14-Demethyllanosterol + 6 Ferrocytochrome b5 + 3 Oxygen + 6 H+ <=> 4alpha-Methylzymosterol-4-carboxylate + 6 Ferricytochrome b5 + 4 H2O (R07509, EC 1.14.18.9). Catalysed by methylsterol monooxygenase: SPSK_03491.
Step 8: 4alpha-Methylzymosterol-4-carboxylate => 3-Keto-4-methylzymosterol. 4alpha-Methylzymosterol-4-carboxylate + NADP+ <=> 3-Keto-4-methylzymosterol + NADPH + H+ + CO2 (R07494, EC 1.1.1.170). Catalysed by sterol-4alpha-carboxylate 3-dehydrogenase (decarboxylating): SPSK_09448, SPSK_09457.
Step 9: 3-Keto-4-methylzymosterol => 4alpha-Methylzymosterol. 3-Keto-4-methylzymosterol + NADPH + H+ <=> 4alpha-Methylzymosterol + NADP+ (R07495, EC 1.1.1.270). Catalysed by 3-keto steroid reductase: SPSK_07425.
Step 10: 4alpha-Methylzymosterol => 4alpha-Carboxy-5alpha-cholesta-8,24-dien-3beta-ol. 4alpha-Methylzymosterol + 6 Ferrocytochrome b5 + 3 Oxygen + 6 H+ <=> 4alpha-Carboxy-5alpha-cholesta-8,24-dien-3beta-ol + 6 Ferricytochrome b5 + 4 H2O (R12403, EC 1.14.18.9). Catalysed by methylsterol monooxygenase: SPSK_03491.
Step 11: 4alpha-Carboxy-5alpha-cholesta-8,24-dien-3beta-ol => Zymosterone. 4alpha-Carboxy-5alpha-cholesta-8,24-dien-3beta-ol + NADP+ <=> Zymosterone + NADPH + H+ + CO2 (R12404, EC 1.1.1.170). Catalysed by sterol-4alpha-carboxylate 3-dehydrogenase (decarboxylating): SPSK_09448, SPSK_09457.
Step 12: Zymosterone => Zymosterol. Zymosterone + NADPH + H+ <=> Zymosterol + NADP+ (R12405, EC 1.1.1.270). Catalysed by 3-keto steroid reductase: SPSK_07425.
Step 13: Zymosterol => Fecosterol. S-Adenosyl-L-methionine + Zymosterol <=> S-Adenosyl-L-homocysteine + Fecosterol (R04427, EC 2.1.1.41). Catalysed by sterol 24-C-methyltransferase: SPSK_06325, SPSK_06557, SPSK_06653.
Step 14: Fecosterol <=> Episterol (R07497). Catalysed by C-8 sterol isomerase: SPSK_04480.
Step 15: Episterol => 5-Dehydroepisterol. Episterol + 2 Ferrocytochrome b5 + Oxygen + 2 H+ <=> 5-Dehydroepisterol + 2 Ferricytochrome b5 + 2 H2O (R07491, EC 1.14.19.20). Catalysed by Delta7-sterol 5-desaturase: SPSK_02588.
Step 16: 5-Dehydroepisterol => Ergosta-5,7,22,24(28)-tetraen-3beta-ol. 5-Dehydroepisterol + NADPH + H+ + Oxygen <=> Ergosta-5,7,22,24(28)-tetraen-3beta-ol + NADP+ + 2 H2O (R07506, EC 1.14.19.41). Catalysed by sterol 22-desaturase: SPSK_00476.
Step 17: Ergosta-5,7,22,24(28)-tetraen-3beta-ol => Ergosterol. Ergosterol + NADP+ <=> Ergosta-5,7,22,24(28)-tetraen-3beta-ol + NADPH + H+ (R05641, EC 1.3.1.71). Catalysed by Delta24(24(1))-sterol reductase: SPSK_05103.
Step 18: Ergosterol => Vitamin D2. Ergosterol + hn <=> Vitamin D2 (R03677). Non-enzymatic.

Cholesterol biosynthesis, FPP => cholesterol (module M00101, partly present)
Step 1: trans,trans-Farnesyl diphosphate => Presqualene diphosphate. Reaction R00702 (SPSK_09158), as in step 1 of module M00102.
Step 2: Presqualene diphosphate => Squalene. Reaction R02872 (SPSK_09158), as in step 2 of module M00102.
Step 3: Squalene => (S)-2,3-Epoxysqualene. Reaction R02874 (SPSK_03260), as in step 3 of module M00102.
Step 4: (S)-2,3-Epoxysqualene => Lanosterol. Reaction R03199. No gene is listed for this step.
Step 5: Lanosterol => 4,4-Dimethyl-5alpha-cholesta-8,14,24-trien-3beta-ol. Reaction R05640 (SPSK_09044), as in step 5 of module M00102.
Step 6: 4,4-Dimethyl-5alpha-cholesta-8,14,24-trien-3beta-ol => 14-Demethyllanosterol. Reaction R05639 (SPSK_01119), as in step 6 of module M00102.
Step 7: 14-Demethyllanosterol => 4alpha-Methylzymosterol-4-carboxylate. Reaction R07509 (SPSK_03491), as in step 7 of module M00102.
Step 8: 4alpha-Methylzymosterol-4-carboxylate => 3-Keto-4-methylzymosterol. Reaction R07494 (SPSK_09448, SPSK_09457), as in step 8 of module M00102.
Step 9: 3-Keto-4-methylzymosterol => 4alpha-Methylzymosterol. Reaction R07495 (SPSK_07425), as in step 9 of module M00102.
Step 10: 4alpha-Methylzymosterol => 4alpha-Carboxy-5alpha-cholesta-8,24-dien-3beta-ol. Reaction R12403 (SPSK_03491), as in step 10 of module M00102.
Step 11: 4alpha-Carboxy-5alpha-cholesta-8,24-dien-3beta-ol => Zymosterone. Reaction R12404 (SPSK_09448, SPSK_09457), as in step 11 of module M00102.
Step 12: Zymosterone => Zymosterol. Reaction R12405 (SPSK_07425), as in step 12 of module M00102.
Step 13: Zymosterol <=> 5alpha-Cholest-8-en-3beta-ol. Zymosterol + NADPH + H+ <=> 5alpha-Cholest-8-en-3beta-ol + NADP+ (R07498, EC 1.3.1.72). Catalysed by Delta24-sterol reductase: SPSK_02409.
Step 14: 5alpha-Cholest-8-en-3beta-ol => Lathosterol. Lathosterol <=> 5alpha-Cholest-8-en-3beta-ol (R03353, EC 5.3.3.5). Catalysed by cholestenol Delta-isomerase: SPSK_04462.
Step 15: Lathosterol => 7-Dehydrocholesterol. Lathosterol + 2 Ferrocytochrome b5 + Oxygen + 2 H+ <=> 7-Dehydrocholesterol + 2 Ferricytochrome b5 + 2 H2O (R07215, EC 1.14.19.20). Catalysed by Delta7-sterol 5-desaturase: SPSK_02588.
Step 16: 7-Dehydrocholesterol => Cholesterol. Reaction R01451 or R01456. No gene is listed for this step.

Further reactions
- Cycloartenol => 24-Methylidenecycloartanol. Cycloartenol + S-Adenosyl-L-methionine <=> 24-Methylidenecycloartanol + S-Adenosyl-L-homocysteine (R07481, EC 2.1.1.41). Catalysed by sterol 24-C-methyltransferase: SPSK_06325, SPSK_06557, SPSK_06653.
- Obtusifoliol => 4alpha-Methyl-5alpha-ergosta-8,14,24(28)-trien-3beta-ol. Obtusifoliol + 3 [Reduced NADPH---hemoprotein reductase] + 3 Oxygen <=> 4alpha-Methyl-5alpha-ergosta-8,14,24(28)-trien-3beta-ol + Formate + 3 [Oxidized NADPH---hemoprotein reductase] + 4 H2O (R05731, EC 1.14.14.154). Catalysed by sterol 14alpha-demethylase: SPSK_09044.
- 4alpha-Methyl-5alpha-ergosta-8,14,24(28)-trien-3beta-ol => 4alpha-Methylfecosterol. 4alpha-Methyl-5alpha-ergosta-8,14,24(28)-trien-3beta-ol + NADPH + H+ <=> 4alpha-Methylfecosterol + NADP+ (R07483, EC 1.3.1.70). Catalysed by Delta14-sterol reductase: SPSK_01119.
- 4alpha-Methylfecosterol <=> 24-Methylenelophenol (R07484, EC 5.3.3.5). Catalysed by cholestenol Delta-isomerase: SPSK_04462.
- Delta7-Avenasterol => 5-Dehydroavenasterol. Delta7-Avenasterol + 2 Ferrocytochrome b5 + Oxygen + 2 H+ <=> 5-Dehydroavenasterol + 2 Ferricytochrome b5 + 2 H2O (R07486, EC 1.14.19.20). Catalysed by Delta7-sterol 5-desaturase: SPSK_02588.
- Isofucosterol => beta-Sitosterol. Isofucosterol + NADPH + H+ <=> beta-Sitosterol + NADP+ (R07488, EC 1.3.1.-). Catalysed by Delta24-sterol reductase: SPSK_02409.
- 24-Methylenecholesterol => Campesterol. 24-Methylenecholesterol + NADPH + H+ <=> Campesterol + NADP+ (R07493, EC 1.3.1.-). Catalysed by Delta24-sterol reductase: SPSK_02409.
- Episterol => 5,7,24(28)-Ergostatrienol. Episterol + 2 Ferrocytochrome b5 + Oxygen + 2 H+ <=> 5,7,24(28)-Ergostatrienol + 2 Ferricytochrome b5 + 2 H2O (R07505). Catalysed by Delta7-sterol 5-desaturase: SPSK_02588.
- 24-Methylenecholesterol => 24-epi-Campesterol. 24-Methylenecholesterol + NADPH + H+ <=> 24-epi-Campesterol + NADP+ (R11096, EC 1.3.1.-). Catalysed by Delta24-sterol reductase: SPSK_02409.
- Lanosterol <=> 24,25-Dihydrolanosterol. Lanosterol + NADPH + H+ <=> 24,25-Dihydrolanosterol + NADP+ (R03689, EC 1.3.1.72). Catalysed by Delta24-sterol reductase: SPSK_02409.
- Lanosterol => 4,4-Dimethyl-5alpha-cholesta-8,14,24-trien-3beta-ol. Lanosterol + 6 Reduced ferredoxin + 6 H+ + 3 Oxygen <=> 4,4-Dimethyl-5alpha-cholesta-8,14,24-trien-3beta-ol + Formate + 6 Oxidized ferredoxin + 4 H2O (R12323, EC 1.14.15.36). Catalysed by sterol 14alpha-demethylase: SPSK_09044.
- 14-Demethyllanosterol <=> 4,4-Dimethyl-5alpha-cholesta-8-en-3beta-ol. 14-Demethyllanosterol + NADPH + H+ <=> 4,4-Dimethyl-5alpha-cholesta-8-en-3beta-ol + NADP+ (R07499, EC 1.3.1.72). Catalysed by Delta24-sterol reductase: SPSK_02409.
- Zymosterol <=> 5alpha-Cholesta-7,24-dien-3beta-ol (R04804, EC 5.3.3.5). Catalysed by cholestenol Delta-isomerase: SPSK_04462.
- 7-Dehydrodesmosterol <=> 7-Dehydrocholesterol. 7-Dehydrodesmosterol + NADPH + H+ <=> 7-Dehydrocholesterol + NADP+ (R07507, EC 1.3.1.72). Catalysed by Delta24-sterol reductase: SPSK_02409.
- Lathosterol <=> 5alpha-Cholesta-7,24-dien-3beta-ol. Lathosterol + NADP+ <=> 5alpha-Cholesta-7,24-dien-3beta-ol + NADPH + H+ (R05703, EC 1.3.1.72). Catalysed by Delta24-sterol reductase: SPSK_02409.
- Cholesterol <=> Desmosterol. Cholesterol + NADP+ <=> Desmosterol + H+ + NADPH (R01457, EC 1.3.1.72). Catalysed by Delta24-sterol reductase: SPSK_02409.
- Cholesterol <=> Cholesterol ester. Acyl-CoA + Cholesterol <=> CoA + Cholesterol ester (R01461, EC 2.3.1.26). Catalysed by sterol O-acyltransferase: SPSK_04973.
- Cholesterol ester => Cholesterol. Cholesterol ester + H2O <=> Cholesterol + Fatty acid (R01462, EC 3.1.1.13). Catalysed by lysosomal acid lipase/cholesteryl ester hydrolase: SPSK_08366; TAG lipase / steryl ester hydrolase / phospholipase A2 / LPA acyltransferase: SPSK_06920.
